One-carbon metabolism
Bos taurus pathway, WikiPathways WP241
This pathway was inferred from Homo sapiens pathway WP241.gpml (WP241_r20260831221000) with a 100.0% conversion rate.
Classified as: folate mediated one-carbon metabolic pathway

This one-carbon metabolism pathway is centered around folate. Folate has two key carbon-carbon double bonds. Saturating one of them yields dihydrofolate (DHF) and adding an additional molecule of hydrogen across the second yields tetrahydrofolate (THF). Folates serve as donors of single carbons in any one of three oxidation states: 5-methyl-THF (CH3THF; reduced), 5,10 methylene-THF (CH2THF; intermediate) and 10-formyl-THF (CHOTHF; oxidized). The single carbon donor CH3THF is used to convert homocysteine into methionine which can then be used to methylate DNA, the donor CH2THF is used (along with a molecule of hydrogen at the site of one of the double bonds) to convert dUMP (deoxyuridylate) into dTMP (thymidylate) and the donor CHOTHF is used to set up ring closure reactions in de novo purine synthesis. CH3THF is the primary methyl-group donor for processes such as DNA methylation reactions. Purines are used both in RNA synthesis and in DNA synthesis and dTMP is synthesized srtictly for DNA synthesis, be it for DNA repair or DNA replication.
The folate pathway is central to any study related to DNA methylation, dTMP synthesis or purine synthesis.

Differential methylation (e.g. hypermethylation of tumor suppressors) as well as disturbances in nucleotide synthesis and repair, are associated with several forms of cancer. There are also indications that hypermethylation is involved in the progression of adenomas to cancer. 

The pathway is also illustrative of the role of a number of B vitamins, including vitamin B12 (cobalamine) which is important for the sythesis of folate (vitamin B9) and of methionine. 

Proteins on this pathway have targeted assays available via the CPTAC Assay Portal.

Interactions:
- Polyglutamate leads to Folate (inhibited by Alcohol; catalysed by FOLH1B)
- Folate leads to Dihydrofolate Vitamin B9 (catalysed by DHFR)
- Folate leads to Tetrahydrofolate (catalysed by DHFR)
- Dihydrofolate Vitamin B9 leads to Tetrahydrofolate (catalysed by DHFR)
- Dihydrofolate Vitamin B9 + Deoxythymidine monophosphate is converted to 5,10-Methylene Tetrahydrofolate + Deoxyuridine monophosphate (catalysed by TYMS)
- Tetrahydrofolate + Glycine is converted to Pyridoxal 5'-phosphate Vitamin B6 + 5,10-Methylene Tetrahydrofolate (catalysed by (AMT, SHMT1, SHMT2))
- Tetrahydrofolate leads to 5-Formimino Tetrahydrofolate (catalysed by FTCD)
- Tetrahydrofolate leads to 10-Formyl Tetrahydrofolate (catalysed by (MTFMT, MTHFD1L, ALDH1L1, MTHFD1, ATIC, GART))
- Tetrahydrofolate leads to 5-Formyl Tetrahydrofolate (catalysed by FTCD)
- 5-Formimino Tetrahydrofolate leads to 5,10-Methenyl Tetrahydrofolate (catalysed by FTCD)
- 5,10-Methenyl Tetrahydrofolate leads to Tetrahydrofolate (catalysed by GART)
- 5,10-Methenyl Tetrahydrofolate leads to 5,10-Methylene Tetrahydrofolate (catalysed by (MTHFD1L, MTHFD1, MTHFD2))
- 5,10-Methenyl Tetrahydrofolate leads to 5-Formyl Tetrahydrofolate (catalysed by AMT)
- 5,10-Methylene Tetrahydrofolate leads to 5-Methyl Tetrahydrofolate (catalysed by Riboflavin Vitamin B2:MTHFR complex)
- 5-Methyl Tetrahydrofolate leads to Tetrahydrofolate (catalysed by TCN2)
- 5-Formyl Tetrahydrofolate leads to 5,10-Methenyl Tetrahydrofolate (catalysed by MTHFS)
- 10-Formyl Tetrahydrofolate leads to 5,10-Methenyl Tetrahydrofolate (catalysed by (MTHFD2, MTHFD1, MTHFD1L))
- Deoxythymidine monophosphate leads to DNA repair pathways ([Non-homologous end joining], [MIsmatch repair]) (dashed line)
- Deoxythymidine monophosphate leads to [Thymidylate synthesis] (dashed line)
- Choline leads to Betaine (catalysed by CHDH)
- Betaine leads to Homocysteine (catalysed by BHMT)
- Homocysteine leads to Methionine
- Homocysteine <=> Homocystine (catalysed by GRX1)
- Methionine leads to S-Adenosylmethionine (catalysed by (MAT1A, MAT2B))
- S-Adenosylmethionine leads to [Polyamine synthesis] (dashed line; PMID 10762064)
- S-Adenosylmethionine is converted to S-adenosylhomocysteine + DNA 5-methylcytosine (catalysed by (DNMT1, DNMT3B, DNMT3A); with DNA)
- S-adenosylhomocysteine leads to Homocysteine (catalysed by (AHCYL2, AHCY))
- Methylcobalamin B12 leads to Cobalamin (catalysed by MTRR)
- Methylcobalamin B12 + Zn leads to Cobalamin (catalysed by MTR)

Also drawn, without a connecting line: Serine

Genes and proteins (29): MAT1A, BHMT, GRX1, MTHFS, DHFR, MTHFD2, MTHFD1, MTHFD1L, FOLH1, MTFMT, DNMT1, CHDH, MTR, MTHFR, FTCD, DNMT3B, AHCYL2, ALDH1L1, AMT, MTRR, MAT2B, SHMT1, TYMS, GART, SHMT2, DNMT3A, ATIC, AHCY, TCN2

Metabolites: Deoxyuridine monophosphate (PubChem-compound 65063), Deoxythymidine monophosphate (PubChem-compound 9700), Tetrahydrofolate (CAS 135-16-0), 5-Methyl Tetrahydrofolate (CAS 134-35-0), Alcohol (PubChem-compound 702), Betaine (CAS 107-43-7), Glycine (HMDB0000123), 5-Formyl Tetrahydrofolate (CAS 135-16-0), Zn (HMDB0015532), Riboflavin Vitamin B2 (HMDB0000244), 10-Formyl Tetrahydrofolate (CAS 2800-34-2), 5,10-Methenyl Tetrahydrofolate (CAS 7444-29-3), Choline (CAS 62-49-7), 5-Formimino Tetrahydrofolate (CAS 135-16-0), Folate (CAS 59-30-3), Dihydrofolate Vitamin B9 (CAS 4033-27-6), 5,10-Methylene Tetrahydrofolate (CHEBI:12071), Methionine (CAS 63-68-3), S-adenosylhomocysteine (CAS 979-92-0), S-Adenosylmethionine (CAS 29908-03-0), Cobalamin (HMDB0002174), Serine (Chemspider 5736), Methylcobalamin B12 (HMDB0002274), Homocystine (CHEBI:17485), Pyridoxal 5'-phosphate Vitamin B6 (HMDB0001491), Homocysteine (HMDB0000742), Polyglutamate (CAS 25513-46-6)

Linked pathways: Thymidylate synthesis; Non-homologous end joining; MIsmatch repair; Polyamine synthesis
Notes on components:
- MAT1A: KEGG Database Methionine metabolism - Homo sapiens (human)
- MTHFS: KEGG database: One carbon pool by folate - Homo sapiens (human)
- DHFR: KEGG database: One carbon pool by folate - Homo sapiens (human)
- MTHFD2: KEGG database: One carbon pool by folate - Homo sapiens (human)
- MTHFD1L: KEGG database: One carbon pool by folate - Homo sapiens (human)
- MTFMT: KEGG database: One carbon pool by folate - Homo sapiens (human)
- FTCD: KEGG database: One carbon pool by folate - Homo sapiens (human)
- DNMT3B: KEGG database: Methionine metabolism - Homo sapiens (human)
- AHCYL2: KEGG Database Methionine metabolism - Homo sapiens (human)
- AMT: KEGG database: One carbon pool by folate - Homo sapiens (human)
- MAT2B: KEGG Database Methionine metabolism - Homo sapiens (human)
- TYMS: KEGG database: One carbon pool by folate - Homo sapiens (human)
- SHMT2: KEGG database: One carbon pool by folate - Homo sapiens (human)
- DNMT3A: KEGG Database Methionine metabolism - Homo sapiens (human)
- AHCY: KEGG Database Methionine metabolism - Homo sapiens (human)
- [Polyamine synthesis]: Wikidata: Q21123704
Literature for components:
- BHMT: PMID 17389618
- Tetrahydrofolate: PMID 17389618
- 5-Methyl Tetrahydrofolate: PMID 17389618
- GRX1: PMID 13271447, 22634633, 8019414
- MTHFD1: PMID 17389618
- FOLH1B: PMID 17389618
- Betaine: PMID 17389618
- DNMT1: PMID 17389618
- CHDH: PMID 8752328
- 5-Formyl Tetrahydrofolate: PMID 17389618
- 10-Formyl Tetrahydrofolate: PMID 17389618
- MTR: PMID 17389618, 9242908
- 5,10-Methenyl Tetrahydrofolate: PMID 17389618
- MTHFR: PMID 17389618
- Choline: PMID 12466265
- 5-Formimino Tetrahydrofolate: PMID 17389618
- ALDH1L1: PMID 17389618
- MTRR: PMID 17389618
- Folate: PMID 17389618
- Dihydrofolate Vitamin B9: PMID 17389618
- 5,10-Methylene Tetrahydrofolate: PMID 17389618
- Methionine: PMID 17389618
- SHMT1: PMID 17389618
- S-adenosylhomocysteine: PMID 17389618
- S-Adenosylmethionine: PMID 17389618
- GART: PMID 17389618
- ATIC: PMID 17389618
- Homocysteine: PMID 17389618
- TCN2: PMID 17389618
- Polyglutamate: PMID 17389618
References:
- Kim HY (2012) Glutaredoxin serves as a reductant for methionine sulfoxide reductases with or without resolving cysteine. Acta Biochim Biophys Sin (Shanghai). PMID 22634633
- Papov VV et al. (1994) The primary structure and properties of thioltransferase (glutaredoxin) from human red blood cells. Protein Sci. PMID 8019414
- Waditee R et al. (2003) Isolation and functional characterization of N-methyltransferases that catalyze betaine synthesis from glycine in a halotolerant photosynthetic organism Aphanothece halophytica. J Biol Chem. PMID 12466265
- RACKER E (1955) Glutathione-homocystine transhydrogenase. J Biol Chem. PMID 13271447
- Ludwig ML et al. (1997) Structure-based perspectives on B12-dependent enzymes. Annu Rev Biochem. PMID 9242908
- Lu SC (2000) S-Adenosylmethionine. Int J Biochem Cell Biol. PMID 10762064
- Boch J et al. (1996) Synthesis of the osmoprotectant glycine betaine in Bacillus subtilis: characterization of the gbsAB genes. J Bacteriol. PMID 8752328
- Hazra A et al. (2007) Twenty-four non-synonymous polymorphisms in the one-carbon metabolic pathway and riskof colorectal adenoma in the Nurses' Health Study. Carcinogenesis. PMID 17389618